alpha-Linolenic acid metabolism in unclassified Blautia (metagenomic species pangenome msp_1041)
Subsystem of Gut microbiome atlas model msp_1041, a genome-scale metabolic model of unclassified Blautia (metagenomic species pangenome msp_1041). It holds 3 reactions.
The model file names no subsystems; reactions are grouped by the subsystem or pathway that their identifiers have in BiGG, VMH, KEGG or MetaCyc, so a group may be only a fragment of its pathway.

- H2O + trans-2-Enoyl-OPC8-CoA -> 3-Hydroxy-OPC8-CoA in the cytosol. rxn07679 (EC 4.2.1.17, 4.2.1.74), no gene assigned.
- H2O + trans-2-Enoyl-OPC6-CoA -> 3-Hydroxy-OPC6-CoA in the cytosol. rxn07683 (EC 4.2.1.17, 4.2.1.74), no gene assigned.
- H2O + trans-2-Enoyl-OPC4-CoA -> 3-Hydroxy-OPC4-CoA in the cytosol. rxn07687 (EC 4.2.1.17, 4.2.1.74), no gene assigned.